L-aspartate degradation II

Organism: Prunus persica
Source: PpersicaCyc enzyme list, placed on PMN pathways by enzyme name (computationally predicted pathway/genome database)

Identifier: MALATE-ASPARTATE-SHUTTLE-PWY
Pathway class: Generation of Precursor Metabolites and Energy
Evidence in the reference record: computational

Summary (from the reference record of this pathway):
In this eukaryotic route of aspartate degradation, aspartate is converted to malate as part of the reversible malate-aspartate shuttle. This pathway spans the mitochondrial and cytoplasmic spaces, transferring reducing equivalents across the mitochondrial membrane. It is one of several shuttle mechanisms used to transfer electrons from cytosolic NADH produced by glycolysis into the mitochondrion, because NADH itself cannot cross the inner mitochondrial membrane. Inside the mitochondrion, NADH can be oxidized by the electron transport chain to produce ATP.

In the cytosolic reactions of this shuttle shown here, oxaloacetate produced by transamination of aspartate is reduced to malate by electrons from NADH. Malate is transported into the mitochondrial matrix via the malate-α-ketoglutarate carrier. There, malate is oxidized by NAD+ back to oxaloacetate, forming NADH. Mitochondrial oxaloacetate (which also does not readily cross the inner mitochondrial membrane) is transaminated to aspartate, which can be transported back to the cytosol via the glutamate-aspartate carrier. In the cytosol, oxaloacetate is regenerated by transamination of aspartate. Because this shuttle is reversible, electrons from NADH are brought into the mitochondrion when the NADH/NAD+ ratio is higher in the cytosol than in the mitochondrial matrix. The malate-aspartate shuttle yields approximately 3 molecules of ATP per molecule of cytosolic NADH [Voet04].

In mammals, this shuttle is found in liver, heart and kidney. The malate-aspartate shuttle may be present in fungi [PMID 14622413]. In plants, however, a malate/oxaloacetate shuttle has been described [PMID 14671011].

In another route of aspartate degradation in eukaryotes and prokaryotes, aspartate is converted to the corresponding keto acid, oxaloacetate (a TCA cycle I (prokaryotic) intermediate), by the transamination reaction shown here (see pathway L-aspartate degradation I). This reversible reaction also biosynthesizes aspartate (see pathway L-aspartate biosynthesis). In addition, aspartate is a precursor for many other compounds including lysine, threonine, methionine and NAD+ (see aspartate superpathway and pathway L-aspartate biosynthesis). In mammals and most land vertebrates, aspartate can also be degraded by entering the urea cycle at the point of citrulline, and is ultimately converted to fumarate (see pathway urea cycle). In prokaryotes, aspartate can be degraded to fumarate by aspartate ammonia-lyase (see pathway L-glutamate degradation II).

Steps:
1. L-aspartate + 2-oxoglutarate <=> oxaloacetate + L-glutamate (EC 2.6.1.1; ASPAMINOTRANS-RXN)
   enzyme: aspartate transaminase, encoded by Prupe.2G283100, Prupe.6G179700, Prupe.3G115000, Prupe.1G451800, Prupe.1G390500, Prupe.1G451900
2. oxaloacetate + NADH + H+ <=> (S)-malate + NAD+ (EC 1.1.1.37; MALATE-DEH-RXN)
   enzyme: malate dehydrogenase, encoded by Prupe.4G170500, Prupe.2G091600, Prupe.6G212400, Prupe.5G194200, Prupe.2G160000, Prupe.2G160200, Prupe.7G221100, Prupe.1G039300, Prupe.3G194400, Prupe.1G445400, Prupe.4G058400, Prupe.8G157300, Prupe.3G059400, Prupe.4G127500

Genes (20): Prupe.2G283100, Prupe.6G179700, Prupe.3G115000, Prupe.1G451800, Prupe.1G390500, Prupe.1G451900, Prupe.4G170500, Prupe.2G091600, Prupe.6G212400, Prupe.5G194200, Prupe.2G160000, Prupe.2G160200, Prupe.7G221100, Prupe.1G039300, Prupe.3G194400, Prupe.1G445400, Prupe.4G058400, Prupe.8G157300, Prupe.3G059400, Prupe.4G127500
